# Gluconeogenesis from L-Malic Acid (SMP0398629)

Organism: Alistipes indistinctus YIT 12060
Category: Metabolite Pathway / Metabolic
Propagated by homology from SMP0000839

## Description
Gluconeogenesis from L-malic acid starts from the introduction of L-malic acid into cytoplasm either through a C4 dicarboxylate / orotate:H+ symporter or a dicarboxylate transporter (succinic acid antiporter). L-malic acid is then metabolized through 3 possible ways: NAD driven malate dehydrogenase resulting in oxalacetic acid, NADP driven malate dehydrogenase B resulting pyruvic acid or malate dehydrogenase, NAD-requiring resulting in pyruvic acid. Oxalacetic acid is processed by phosphoenolpyruvate carboxykinase (ATP driven) while pyruvic acid is processed by phosphoenolpyruvate synthetase resulting in phosphoenolpyruvic acid. This compound is dehydrated by enolase resulting in an 2-phosphoglyceric acid which is then isomerized by 2,3-bisphosphoglycerate-independent phosphoglycerate mutase resulting in a 3-phosphoglyceric acid which is phosphorylated by an ATP driven phosphoglycerate kinase resulting in a glyceric acid 1,3-biphosphate. This compound undergoes an NADH driven glyceraldehyde 3-phosphate dehydrogenase reaction resulting in a D-Glyceraldehyde 3-phosphate which is first isomerized into dihydroxyacetone phosphate through an triosephosphate isomerase. D-glyceraldehyde 3-phosphate and Dihydroxyacetone phosphate react through a fructose biphosphate aldolase protein complex resulting in a fructose 1,6-biphosphate. Fructose 1,6-biphosphateis is metabolized by a fructose-1,6-bisphosphatase resulting in a Beta-D-fructofuranose 6-phosphate which is then isomerized into a Beta-D-glucose 6-phosphate through a glucose-6-phosphate isomerase.

## Compounds and other labels in the diagram
2-Phosphoglyceric acid; 3-Phosphoglyceric acid; D-Glyceraldehyde 3-phosphate; Dihydroxyacetone phosphate; Fructose 1,6-bisphosphate; Glyceric acid 1,3-biphosphate; L-Malic acid; NAD; NADH; NADP; NADPH; Oxalacetic acid; Phosphate; Phosphoenolpyruvic acid; Protein; Pyruvic acid; Succinic acid; β-D-fructofuranose 6-phosphate; β-D-Glucose 6-phosphate

## Reactions among these elements
1. Dihydroxyacetone phosphate <=> D-Glyceraldehyde 3-phosphate; catalysed by Triosephosphate isomerase, triosephosphate isomerase
2. D-Glyceraldehyde 3-phosphate + NAD => Glyceric acid 1,3-biphosphate + Phosphate + NADH; catalysed by Glyceraldehyde-3-phosphate dehydrogenase
3. Glyceric acid 1,3-biphosphate + Adenosine diphosphate => Adenosine triphosphate + 3-Phosphoglyceric acid; catalysed by phosphoglycerate kinase
4. Glyceric acid 1,3-biphosphate + NADPH + Hydrogen Ion <= D-Glyceraldehyde 3-phosphate + NADP + Phosphate; catalysed by Glyceraldehyde-3-phosphate dehydrogenase
5. Phosphoenolpyruvic acid => Water + 2-Phosphoglyceric acid; catalysed by enolase
6. 2-Phosphoglyceric acid => 3-Phosphoglyceric acid; catalysed by 2,3-bisphosphoglycerate-independent phosphoglycerate mutase